Glycine betaine biosynthesis III

Organism: Citrullus lanatus
Source: Plant Reactome R-CLA-1119579

Inferred computationally, by protein orthology, from the curated rice pathway; names of forms and residue numbers follow that pathway's proteins.

Part of: Amino acid biosynthesis

Steps:

Reaction 1: betaine-aldehyde dehydrogenase
BETALD + NAD+ + H2O => BET + NADH
Compartment: chloroplast
Catalysed by: Cla019160, betaine-aldehyde dehydrogenase (NAD+) activity (EC 1.2.1.8)
Where:
  BETALD = betaine aldehyde
  BET = glycine betaine

Participating genes (1): Cla019160